NAD(+) biosynthesis in Silene latifolia

Class: Cofactor biosynthesis. Proteins placed by automatic annotation (unreviewed entries).

Sub-pathway: nicotinate D-ribonucleotide from nicotinate
Step 1 of 1: nicotinate phosphoribosyltransferase (EC 6.3.4.21). Genes: G5DX18, G5DX19
  5-phospho-alpha-D-ribose 1-diphosphate + nicotinate + ATP + H2O = nicotinate beta-D-ribonucleotide + ADP + phosphate + diphosphate [RHEA:36163]
